Organism: Glycine max
Source: MapMan bin assignment (MapMan store resource 533)

CDP-diacylglycerol synthase (6):
- glyma.14g018600
- LOC100794043 (phosphatidate cytidylyltransferase 1)
- LOC100802781 (phosphatidate cytidylyltransferase 1)
- LOC100805363 (phosphatidate cytidylyltransferase 1)
- LOC100809100 (phosphatidate cytidylyltransferase 4, chloroplastic)
- LOC100814316 (phosphatidate cytidylyltransferase 4, chloroplastic)

Phosphatidylglycerophosphate synthase (2):
LOC100784881, LOC100779345

Phosphatidylglycerophosphate phosphatase (1):
LOC100820364

Phosphatidylglycerophosphate phosphatase (5):
LOC100813907, LOC100790413, LOC100817410, LOC100787468, LOC100786889

MapMan bin: Lipid metabolism > glycerolipid metabolism > phosphatidylglycerol biosynthesis
Identifier: 5.2.7
Parent bin: Lipid metabolism > glycerolipid metabolism
Child terms with annotated genes: Lipid metabolism > glycerolipid metabolism > phosphatidylglycerol biosynthesis > CDP-diacylglycerol synthase (6); Lipid metabolism > glycerolipid metabolism > phosphatidylglycerol biosynthesis > phosphatidylglycerophosphate synthase (PGPS) (2); Lipid metabolism > glycerolipid metabolism > phosphatidylglycerol biosynthesis > phosphatidylglycerophosphate phosphatase (PGPP) (1); Lipid metabolism > glycerolipid metabolism > phosphatidylglycerol biosynthesis > phosphatidylglycerophosphate phosphatase (PTPMT) (5)
